Glycolysis / Gluconeogenesis in Rickettsia massiliae (strain Mtu5)
Subsystem of Path2Models BMID000000141679, a genome-scale metabolic model of Rickettsia massiliae (strain Mtu5). It holds 17 reactions and 10 genes.
The model assigns no subsystems; reactions are grouped by the KEGG pathway of their KEGG reaction, so a group may be only a fragment of its pathway. Arrows are two-way because the pipeline did not curate directions.

- alpha-D-glucose 6-phosphate(2-) <-> beta-D-glucose 6-phosphate(2-) in the intracellular. alpha-D-Glucose 6-phosphate ketol-isomerase (EC 5.1.3.15, 5.3.1.9), no gene assigned.
- beta-D-fructofuranose 6-phosphate(2-) <-> beta-D-glucose 6-phosphate(2-) in the intracellular. D-glucose-6-phosphate aldose-ketose-isomerase (EC 5.3.1.9), no gene assigned.
- beta-D-glucose <-> alpha-D-glucose in the intracellular. D-glucose 1-epimerase (EC 5.1.3.3), no gene assigned.
- H2O + D-fructofuranose 1,6-bisphosphate(4-) <-> beta-D-fructofuranose 6-phosphate(2-) + phosphate in the intracellular. D-Fructose-1,6-bisphosphate 1-phosphohydrolase (EC 3.1.3.11), no gene assigned.
- D-fructofuranose 1,6-bisphosphate(4-) <-> D-glyceraldehyde 3-phosphate + glycerone phosphate in the intracellular. D-fructose-1,6-bisphosphate D-glyceraldehyde-3-phosphate-lyase (glycerone-phosphate-forming) (EC 4.1.2.13), no gene assigned.
- glycerone phosphate <-> D-glyceraldehyde 3-phosphate in the intracellular. D-glyceraldehyde-3-phosphate aldose-ketose-isomerase (EC 5.3.1.1), no gene assigned.
- H(+) + NADH(2-) + 3-phosphonato-D-glyceroyl phosphate(4-) <-> D-glyceraldehyde 3-phosphate + NAD(+) + phosphate in the intracellular. D-glyceraldehyde-3-phosphate:NAD+ oxidoreductase (phosphorylating) (EC 1.2.1.12, 1.2.1.13, 1.2.1.59), no gene assigned.
- H(+) + NADH(2-) + Enzyme N6-(lipoyl)lysine <-> dihydrolipoylprotein + NAD(+) in the intracellular. enzyme N6-(dihydrolipoyl)lysine:NAD+ oxidoreductase (EC 1.8.1.4), encoded by RMA_0786 or RMA_1256 or RMA_0238 or RMA_0239 or RMA_0354 or RMA_0355 or RMA_0702.
- dihydrolipoylprotein + acetyl-CoA(4-) <-> CoA + [Dihydrolipoyllysine-residue acetyltransferase] S-acetyldihydrolipoyllysine in the intracellular. acetyl-CoA:enzyme N6-(dihydrolipoyl)lysine S-acetyltransferase (EC 2.3.1.12), encoded by RMA_0702 or RMA_0354 or RMA_0355 or RMA_0786 or RMA_1256.
- H(+) + [Dihydrolipoyllysine-residue acetyltransferase] S-acetyldihydrolipoyllysine + Thiamine diphosphate <-> 2-Hydroxyethyl-ThPP + Enzyme N6-(lipoyl)lysine in the intracellular. R03270 (EC 1.2.4.1), encoded by RMA_0354 or RMA_0355 or RMA_0702 or RMA_0786 or RMA_1256.
- H(+) + H(+) + pyruvate + Thiamine diphosphate <-> CO(2) + 2-Hydroxyethyl-ThPP in the intracellular. pyruvate:thiamin diphosphate acetaldehydetransferase (decarboxylating) (EC 1.2.4.1, 2.2.1.6, 4.1.1.1), encoded by RMA_0354 or RMA_0355 or RMA_0702 or RMA_0786 or RMA_1256 or MetaCyc_GJD3_358_MONOMER or MetaCyc_GJD3_359_MONOMER.
- H(+) + CO(2) + reduced ferredoxin + acetyl-CoA(4-) <-> CoA + oxidized ferredoxin + pyruvate in the intracellular. pyruvate:ferredoxin 2-oxidoreductase (CoA-acetylating) (EC 1.2.7.-, 1.2.7.1), encoded by RMA_0354 or RMA_0355 or RMA_0702 or RMA_0786 or RMA_1256.
- pyruvate + ATP <-> H(+) + ADP + phosphoenolpyruvate in the intracellular. ATP:pyruvate 2-O-phosphotransferase (EC 2.7.1.40), encoded by RMA_0090.
- CO(2) + ADP + phosphoenolpyruvate <-> ATP + oxaloacetate in the intracellular. ATP:oxaloacetate carboxy-lyase (transphosphorylating;phosphoenolpyruvate-forming) (EC 4.1.1.49), no gene assigned.
- H2O + phosphoenolpyruvate <-> 2-phospho-D-glycerate in the intracellular. 2-phospho-D-glycerate hydro-lyase (phosphoenolpyruvate-forming) (EC 4.2.1.11), no gene assigned.
- 3-phospho-D-glycerate <-> 2-phospho-D-glycerate in the intracellular. 2-Phospho-D-glycerate 2,3-phosphomutase (EC 5.4.2.1, 5.4.2.4), no gene assigned.
- 3-phosphonato-D-glyceroyl phosphate(4-) + ADP <-> 3-phospho-D-glycerate + ATP in the intracellular. ATP:3-phospho-D-glycerate 1-phosphotransferase (EC 2.7.2.3), no gene assigned.